Pathway: Biosynthesis of various plant secondary metabolites - Streptococcus mitis
KEGG pathway smb00999
Organism: Streptococcus mitis (Prokaryotes > Bacteria > Bacilli > Streptococcus)
The steps and any description are KEGG's general ones. This genome's genes are matched to them by orthology.
Class: Metabolism > Biosynthesis of other secondary metabolites

## Reactions
L-Methionine => S-Adenosyl-L-methionine. Orthophosphate + Diphosphate + S-Adenosyl-L-methionine <=> ATP + L-Methionine + H2O (R00177, EC 2.5.1.6). Catalysed by S-adenosylmethionine synthetase: metK (smi_1400).
